Organism: Medicago truncatula
Source: MapMan bin assignment (PLAZA 5.0)

4-epimerase (2):
Medtr8g089180, Medtr2g032100

Salvage (1):
Medtr1g009190

Mutase (5):
Medtr2g461970, Medtr5g046030, Medtr6g015905, Medtr7g015970, Medtr7g079490

MapMan bin: Carbohydrate metabolism > nucleotide sugar biosynthesis > UDP-L-arabinose biosynthesis
Identifier: 3.13.7
Parent bin: Carbohydrate metabolism > nucleotide sugar biosynthesis
Child terms with annotated genes: Carbohydrate metabolism > nucleotide sugar biosynthesis > UDP-L-arabinose biosynthesis > UDP-D-xylose 4-epimerase (2); Carbohydrate metabolism > nucleotide sugar biosynthesis > UDP-L-arabinose biosynthesis > salvage biosynthesis (1); Carbohydrate metabolism > nucleotide sugar biosynthesis > UDP-L-arabinose biosynthesis > UDP-L-arabinose mutase (5)
